EMBL GEMs Sphingorhabdus flavimaris SMR4y: Nucleotides and nucleic acids
Organism: Sphingorhabdus flavimaris SMR4y
4 reactions and 4 genes.
The model file names no subsystems; reactions are grouped by the subsystem or pathway that their identifiers have in BiGG, VMH, KEGG or MetaCyc, so a group may be only a fragment of its pathway.

reaction | equation | compartment | EC | gene rule | PMID
Deoxycytidine kinase | ATP + Deoxycytidine → ADP + DCMP + H+ | cytosol | 2.7.1.145, 2.7.1.213, 2.7.1.74 | - | -
Phosphoribosylformylglycinamidine synthase | ATP + N2-Formyl-N1-(5-phospho-D-ribosyl)glycinamide + L-Glutamine + H2O → ADP + 2-(Formamido)-N1-(5-phospho-D-ribosyl)acetamidine + L-Glutamate + 2 H+ + Phosphate | cytosol | 6.3.5.3 | WP_089133288.1 and WP_089134084.1 and WP_089134085.1 | -
Phosphoribosylaminoimidazole synthetase | ATP + 2-(Formamido)-N1-(5-phospho-D-ribosyl)acetamidine → ADP + 5-amino-1-(5-phospho-D-ribosyl)imidazole + H+ + Phosphate | cytosol | 6.3.3.1 | WP_089132841.1 | -
Uricase | 2 H2O + O2 + Urate → Allantoin + CO2 + Hydrogen peroxide | cytosol | 1.7.3.3 | - | -